MapMan bin: Photosynthesis > photorespiration > hydroxypyruvate reductase activities
Species: Cenchrus purpureus
Database: MapMan bin assignment (PLAZA 5.0)
Identifier: 1.3.6
Parent bin: Photosynthesis > photorespiration
Child terms with annotated genes: Photosynthesis > photorespiration > hydroxypyruvate reductase activities > peroxisomal hydroxypyruvate reductase (HPR1) (2); Photosynthesis > photorespiration > hydroxypyruvate reductase activities > non-peroxisomal hydroxypyruvate reductase (HPR) (10)

Photosynthesis > photorespiration > hydroxypyruvate reductase activities > peroxisomal hydroxypyruvate reductase (HPR1) (2):
GWHGAORA014815, GWHGAORA057893

Photosynthesis > photorespiration > hydroxypyruvate reductase activities > non-peroxisomal hydroxypyruvate reductase (HPR) (10):
GWHGAORA040672 GWHGAORA029901 GWHGAORA056397 GWHGAORA012277 GWHGAORA034316 GWHGAORA012269 GWHGAORA029898 GWHGAORA029899 GWHGAORA037223 GWHGAORA040645
